Organism: Hydrocarboniclastica marina. Proteins placed by automatic annotation (unreviewed entries).

Sub-pathway: biuret from cyanurate
Step 1 of 1: cyanuric acid amidohydrolase (EC 3.5.2.15). Genes: soil367_16665 (A0A4P7XKK1)
  cyanurate + H2O = 1-carboxybiuret + H(+) [RHEA:70363]

Pathway: atrazine degradation (xenobiotic degradation) in Hydrocarboniclastica marina.
